A KEGG organism pathway
Organism: Treponema parvum (Prokaryotes > Bacteria > Spirochaetota > Treponema)
Derived from the reference map by orthology, which does not show that the pathway is active here.

Reactions
Anthraniloyl-CoA => 2-Methylquinolin-4-ol. Anthraniloyl-CoA + 2 Malonyl-CoA <=> 2-Methylquinolin-4-ol + 3 CO2 + 3 CoA (R12049, EC 2.3.1.-). Catalysed by acyl carrier protein: acpP (HRQ91_05580).
Phosphoenolpyruvate <=> 3-Phosphonopyruvate (R00661, EC 5.4.2.9). Catalysed by phosphoenolpyruvate phosphomutase / 2-hydroxyethylphosphonate cytidylyltransferase: aepX (HRQ91_06190).
3-Phosphonopyruvate => Phosphonoacetaldehyde. 3-Phosphonopyruvate <=> Phosphonoacetaldehyde + CO2 (R04053, EC 4.1.1.82). Catalysed by phosphonopyruvate decarboxylase: aepY (HRQ91_06195).
2-Hydroxyethylphosphonate => Cytidine 5'-{[hydroxy(2-hydroxyethyl)phosphonoyl]phosphate}. 2-Hydroxyethylphosphonate + CTP <=> Cytidine 5'-{[hydroxy(2-hydroxyethyl)phosphonoyl]phosphate} + Diphosphate (R12498, EC 2.7.7.104). Catalysed by phosphoenolpyruvate phosphomutase / 2-hydroxyethylphosphonate cytidylyltransferase: aepX.

The pathway described above: Biosynthesis of various antibiotics - Treponema parvum
KEGG pathway tpav00998
Class: Metabolism > Biosynthesis of other secondary metabolites
